ABC transporters - Thermoclostridium stercorarium subsp. stercorarium DSM 8532
KEGG pathway css02010
Organism: Thermoclostridium stercorarium subsp. stercorarium DSM 8532 (Prokaryotes > Bacteria > Clostridia > Thermoclostridium)
Genes are placed on KEGG's reference pathway by orthology. The organism may not use every step.
Class: Environmental Information Processing > Membrane transport

[Interactions and regulation (reference wiring, genes placed by orthology)]
Orthophosphate is linked to the complex of pstB + pstA + pstC + pstS2 (relation type not given).
Alkanesulfonate is linked to the complex of Cst_c19870 [ssuB] + Cst_c19860 [ssuC] + Cst_c19850 [ssuA] (relation type not given).
Bacitracin is linked to the complex of bcrA2 + Cst_c09090 [bcrB] (relation type not given).
Spermidine/Putrescine is linked to the complex of potA + potB + potC + potD (relation type not given).
Fe3+ is linked to the complex of fbpC + fbpB + Cst_c27520 [afuA] (relation type not given).
L-Cystine is linked to the complex of tcyN + tcyL2 + tcyL1 (relation type not given).
L-Arginine/L-Lysine/L-Histidine is linked to the complex of Cst_c16930 [artP] + glnP + glnQ (relation type not given).
Maltose/Maltodextrin is linked to msmX (relation type not given).
Galactose oligosaccharide/Cyclomaltodextrin/Maltodextrin is linked to the complex of msmX + ganQ + ganP + mdxE (relation type not given).
L-Valine/L-Leucine/L-Isoleucine is linked to the complex of livF + livG + livM + livH + livK (relation type not given).
Melibiose/Raffinose/Isomaltotriose is linked to the complex of msmX + Cst_c23460 [msmG]/Cst_c16980 [msmG]/Cst_c04670 [msmG] + Cst_c23470 [msmF]/Cst_c16970 [msmF] + Cst_c23480 [msmE] group (Cst_c23480 [msmE], Cst_c26570 [msmE], Cst_c16960 [msmE], Cst_c04690 [msmE]) (relation type not given).
Mannitol/D-Sorbitol is linked to msmX (relation type not given).
D-Methionine is linked to the complex of metN + metI + metQ (relation type not given).
Sucrose/Maltose/alpha,alpha-Trehalose is linked to msmX (relation type not given).
Aldotetraouronic acid is linked to the complex of lplC1 group (lplC1, lplC2, ytcP2, lplC3, lplC6, lplC10, ytcP3, lplC4, ytcP1, lplC9, lplC5, lplC7, Cst_c08830 [lplC], Cst_c02070 [lplC], Cst_c08350 [lplC], Cst_c26530 [lplC], Cst_c27330 [lplC], Cst_c16240 [lplC], Cst_c02420 [lplC], Cst_c01170 [lplC]) + lplB2 group (lplB2, yteP2, yteP3, yteP1, lplB3, lplB1, Cst_c02060 [lplB], Cst_c08360 [lplB], Cst_c10110 [lplB], Cst_c10380 [lplB], Cst_c22160 [lplB], Cst_c26540 [lplB], Cst_c27080 [lplB], Cst_c08840 [lplB], Cst_c06600 [lplB], Cst_c08440 [lplB], Cst_c16250 [lplB], Cst_c02410 [lplB], Cst_c01160 [lplB], Cst_c27340 [lplB]) + lipO1 group (lipO1, lipO2, lipO3, lipO4, lipO6, lipO7, lipO5, Cst_c02130 [lplA], Cst_c08340 [lplA], Cst_c22140 [lplA], Cst_c26520 [lplA], Cst_c08850 [lplA], Cst_c06590 [lplA], Cst_c08420 [lplA], Cst_c00650 [lplA], Cst_c01190 [lplA], Cst_c27090 [lplA], Cst_c04560 [lplA], Cst_c27320 [lplA], Cst_c02430 [lplA], Cst_c25240 [lplA], Cst_c10130 [lplA]) (relation type not given).
Oligopeptide is linked to the complex of oppF/Cst_c25190 [oppF] + oppD1/oppD2 + oppC1/oppC2 + oppB/dppB + oppA/dppE (relation type not given).
Cellobiose is linked to msmX (relation type not given).
alpha-1,5-L-Arabinobiose/alpha-1,5-L-Arabinotriose/alpha-1,5-L-Arabinotetraose is linked to msmX (relation type not given).
Chitobiose is linked to msmX (relation type not given).
D-Glucose/D-Mannose is linked to msmX (relation type not given).
Adenosine/Inosine/Uridine is linked to the complex of Cst_c15890 [bmpA] + Cst_c15920 [nupC] + Cst_c15900 [nupA] + Cst_c15910 [nupB] (relation type not given).
Zinc cation is linked to the complex of zurA + adcB + adcA (relation type not given).
AI-2/D-Ribose/D-Xylose is linked to rbsA1/rbsA2 (relation type not given).
Biotin is linked to bioY (relation type not given).
D-Rhamnose is linked to the complex of rbsA + rbsC2 + rbsC1 + lsrB (relation type not given).
Biotin is linked to the complex of cbiQ/Cst_c22920 [ecfT] + bioY (relation type not given).

[Genes]
Cst_c19850: putative nitrate/sulfonate/bicarbonate ABC transporter periplasmic binding protein [K15553]
Cst_c19860: putative nitrate/sulfonate/bicarbonate ABC transporter permease protein [K15554]
Cst_c19870: putative nitrate/sulfonate/bicarbonate ABC transporter ATP-binding protein [K15555; EC 7.6.2.14]
Cst_c27520: Fe3+ ABC superfamily ATP binding cassette transporter, binding protein [K02012]
fbpB (Cst_c27500): ferric transport system permease protein FbpB [K02011]
fbpC (Cst_c27510): Fe(3+) ions import ATP-binding protein FbpC [K02010; EC 7.2.2.7]
potD (Cst_c12320): spermidine/putrescine transport system substarte-binding protein PotD [K11069]
potC (Cst_c12310): spermidine/putrescine transport system permease protein PotC [K11070]
potB (Cst_c12300): spermidine/putrescine transport system permease protein PotB [K11071]
potA (Cst_c12290): spermidine/putrescine import ATP-binding protein PotA [K11072; EC 7.6.2.11]
msmX (Cst_c26910): maltodextrin import ATP-binding protein MsmX [K10112; EC 7.5.2.-]
mdxE (Cst_c09750): maltodextrin-binding protein MdxE [K15770]
ganP (Cst_c09760): putative arabinogalactan oligomer transport system permease protein GanP [K15771]
ganQ (Cst_c09770): putative arabinogalactan oligomer transport system permease protein GanQ [K15772]
Cst_c23480: sugar ABC transporter substrate-binding protein [K10117]
Cst_c26570: extracellular solute-binding protein, family 1 [K10117]
Cst_c16960: extracellular solute-binding protein, family 1 [K10117]
Cst_c04690: extracellular solute-binding protein family 1 [K10117]
Cst_c23470: sugar ABC transporter permease protein [K10118]
Cst_c16970: binding-protein-dependent transport system inner membrane component [K10118]
Cst_c23460: sugar ABC transporter permease protein [K10119]
Cst_c16980: putative ABC transporter permease protein ORF2 [K10119]
Cst_c04670: ABC-type transporter, integral membrane subunit [K10119]
lipO1 (Cst_c02050): lipoprotein LipO [K17318]
Cst_c02130: putative ABC-type sugar transport system, periplasmic component [K17318]
lipO2 (Cst_c02280): lipoprotein LipO [K17318]
lipO3 (Cst_c02300): lipoprotein LipO [K17318]
lipO4 (Cst_c05010): lipoprotein LipO [K17318]
Cst_c08340: sugar ABC transporter substrate-binding protein [K17318]
lipO6 (Cst_c10400): lipoprotein LipO [K17318]
Cst_c22140: extracellular solute-binding protein, family 1 [K17318]
Cst_c26520: extracellular solute-binding protein family 1 [K17318]
Cst_c08850: ABC transporter, solute-binding protein [K17318]
Cst_c06590: extracellular solute-binding protein family 1 [K17318]
Cst_c08420: extracellular solute-binding protein family 1 [K17318]
Cst_c00650: extracellular solute-binding protein family 1 [K17318]
lipO7 (Cst_c16230): lipoprotein LipO [K17318]
lipO5 (Cst_c06130): lipoprotein LipO [K17318]
Cst_c01190: ABC-type sugar transport system, periplasmic component [K17318]
Cst_c27090: extracellular solute-binding protein family 1 [K17318]
Cst_c04560: putative liporotein [K17318]
Cst_c27320: sugar ABC transporter substrate-binding protein [K17318]
Cst_c02430: extracellular solute-binding protein, family 1 [K17318]
Cst_c25240: ABC-type sugar transport system periplasmic component-like protein [K17318]
Cst_c10130: extracellular solute-binding protein family 1 [K17318]
Cst_c02060: ABC-type transporter, integral membrane subunit [K17319]
lplB2 (Cst_c02260): protein LplB [K17319]
yteP2 (Cst_c04960): putative multiple-sugar transport system permease YteP [K17319]
Cst_c08360: ABC-type transporter, integral membrane subunit [K17319]
Cst_c10110: sugar ABC transporter permease [K17319]
Cst_c10380: binding-protein-dependent transport systems inner membrane component [K17319]
yteP3 (Cst_c10530): putative multiple-sugar transport system permease YteP [K17319]
Cst_c22160: carbohydrate ABC transporter membrane protein 1, CUT1 family [K17319]
Cst_c26540: binding-protein-dependent transport systems inner membrane component [K17319]
Cst_c27080: carbohydrate ABC transporter membrane protein 1, CUT1 family [K17319]
Cst_c08840: binding-protein-dependent transport systems inner membrane component [K17319]
Cst_c06600: binding-protein-dependent transport systems inner membrane component [K17319]
Cst_c08440: binding-protein-dependent transport systems inner membrane component [K17319]
yteP1 (Cst_c00630): putative multiple-sugar transport system permease YteP [K17319]
Cst_c16250: carbohydrate ABC transporter membrane protein 1, CUT1 family [K17319]
Cst_c02410: ABC-type polysaccharide transport system, permease component [K17319]
Cst_c01160: binding-protein-dependent transport systems inner membrane component [K17319]
lplB3 (Cst_c04540): protein LplB [K17319]
lplB1 (Cst_c02110): protein LplB [K17319]
Cst_c27340: sugar ABC transporter permease protein [K17319]
Cst_c08830: binding-protein-dependent transport systems inner membrane component [K17320]
Cst_c02070: ABC-type transporter, integral membrane subunit [K17320]
lplC1 (Cst_c02120): protein LplC [K17320]
lplC2 (Cst_c02270): protein LplC [K17320]
ytcP2 (Cst_c04550): ABC transporter permease protein YtcP [K17320]
lplC3 (Cst_c04970): protein LplC [K17320]
Cst_c08350: binding-protein-dependent transport systems inner membrane component [K17320]
lplC6 (Cst_c10390): protein LplC [K17320]
Cst_c26530: binding-protein-dependent transport systems inner membrane component [K17320]
lplC10 (Cst_c27070): protein LplC [K17320]
Cst_c27330: sugar ABC transporter permease protein [K17320]
ytcP3 (Cst_c06610): ABC transporter permease protein YtcP [K17320]
lplC4 (Cst_c08430): protein LplC [K17320]
ytcP1 (Cst_c00640): ABC transporter permease protein YtcP [K17320]
Cst_c16240: binding-protein-dependent transport systems inner membrane component [K17320]
lplC9 (Cst_c22150): protein LplC [K17320]
Cst_c02420: ABC-type sugar transport system, permease component [K17320]
Cst_c01170: ABC-type sugar transport system, permease component [K17320]
lplC5 (Cst_c10120): protein LplC [K17320]
lplC7 (Cst_c10540): protein LplC [K17320]
chvE (Cst_c25700): multiple sugar-binding periplasmic receptor ChvE [K10546]
xylH (Cst_c25720): xylose transport system permease protein XylH [K10547]
araG (Cst_c25710): L-arabinose transport ATP-binding protein AraG [K10548; EC 7.5.2.-]
Cst_c15890: purine-binding protein [K07335]
Cst_c15910: inner-membrane translocator [K23535]
Cst_c15920: ABC transporter, permease protein [K23536]
Cst_c15900: ABC transporter-like protein [K23537]
rbsA1 (Cst_c25670): ribose import ATP-binding protein RbsA 1 [K10441; EC 7.5.2.7]
rbsA2 (Cst_c04790): ribose import ATP-binding protein RbsA 2 [K10441; EC 7.5.2.7]
lsrB (Cst_c04830): autoinducer 2-binding protein LsrB [K10559]
rbsC1 (Cst_c04810): ribose transport system permease protein RbsC [K10560]
rbsC2 (Cst_c04820): ribose transport system permease protein RbsC [K10561]
rbsA (Cst_c04800): ribose import ATP-binding protein RbsA [K10562; EC 7.5.2.-]
pstS2 (Cst_c22180): phosphate-binding protein pstS 2 [K02040]
pstC (Cst_c22190): phosphate ABC transporter, inner membrane subunit PstC [K02037]
pstA (Cst_c22200): phosphate ABC transporter, inner membrane subunit PstA [K02038]
pstB (Cst_c22210): phosphate import ATP-binding protein PstB 3 [K02036; EC 7.3.2.1]
tcyL1 (Cst_c18680): L-cystine transport system permease protein TcyL [K16958]
tcyL2 (Cst_c18690): L-cystine transport system permease protein TcyL [K16959]
tcyN (Cst_c18700): L-cystine import ATP-binding protein TcyN [K16960; EC 7.4.2.1]
Cst_c16930: extracellular solute-binding protein family 3 [K23059]
glnP (Cst_c16910): putative glutamine transport system permease protein GlnP [K17077]
glnQ (Cst_c16900): glutamine transport ATP-binding protein GlnQ [K23060; EC 7.4.2.1]
livK (Cst_c10030): high-affinity branched-chain amino acid ABC transporter systemsubstrate binding protein LivK [K01999]
livH (Cst_c10020): high-affinity branched-chain amino acid ABC transporter system permease protein LivH [K01997]
livM (Cst_c10010): high-affinity branched-chain amino acid ABC transporter system permease protein LivM [K01998]
livG (Cst_c10000): high-affinity branched-chain amino acid ABC transporter ATP-binding protein LivG [K01995]
livF (Cst_c09990): high-affinity branched-chain amino acid ABC transporter ATP-binding protein LivF [K01996]
metQ (Cst_c00470): D-methionine ABC transporter substrate binding protein MetI [K02073]
metI (Cst_c00460): D-methionine ABC transporter permease protein MetI [K02072]
metN (Cst_c00450): D-methionine ABC transporter ATP-binding protein MetN [K02071]
oppA (Cst_c00530): oligopeptide ABC transport system subbstrate-binding protein OppA [K15580]
dppE (Cst_c25170): dipeptide-binding protein DppE [K15580]
oppB (Cst_c00540): oligopeptide ABC transport system permease protein OppB [K15581]
dppB (Cst_c25220): dipeptide transport system permease protein DppB [K15581]
oppC1 (Cst_c00550): oligopeptide ABC transport system permease protein OppC [K15582]
oppC2 (Cst_c25210): oligopeptide transport system permease protein OppC [K15582]
oppD1 (Cst_c00560): oligopeptide ABC transport system ATP-binding protein OppD [K15583]
oppD2 (Cst_c25200): oligopeptide transport ATP-binding protein OppD [K15583]
oppF (Cst_c00570): oligopeptide ABC transporter system ATP-binding protein OppF [K10823]
Cst_c25190: oligopeptide/dipeptide ABC transporter, ATPase subunit [K10823]
adcA (Cst_c26060): ABC transporter zinc-binding lipoprotein AdcA [K09815]
adcB (Cst_c26040): zinc ABC transporter permease protein AdcB [K09816]
zurA (Cst_c26050): zinc ABC transporter ATP-binding protein ZurA [K09817; EC 7.2.2.20]
bioY (Cst_c03660): biotin transporter BioY [K03523]
Cst_c22920: cobalt transport family protein [K16785]
cbiQ (Cst_c26120): cobalt transporter permease protein CbiQ [K16785]
Cst_c09090: putative lantibiotic ABC transporter, permease protein [K19310]
bcrA2 (Cst_c09080): bacitracin transport ATP-binding protein BcrA [K19309]
Cst_c11780: ABC transporter permease [K20460]
Cst_c11790: hypothetical protein [K20461]
Cst_c00920: putative lantibiotic ABC transporter, permease protein [K20491]
Cst_c00930: lantibiotic ABC transporter [K20492]
Cst_c23190: hypothetical protein [K09811]
Cst_c03610: hypothetical protein DUF214 [K09811]
ftsE2 (Cst_c23180): cell division ATP-binding protein FtsE [K09812]
ftsE1 (Cst_c03600): cell division ATP-binding protein FtsE [K09812]
Cst_c20940: MDR-type ABC transporter [K18889]
Cst_c03070: ABC transporter transmembrane region [K18889]
Cst_c20930: ABC-type multidrug/protein/lipid transport system, ATPase component [K18890]
Cst_c03060: ABC transporter transmembrane region [K18890]
Cst_c09040: xenobiotic-transporting ATPase [K18887]
Cst_c11850: ABC transporter ATP-binding protein [K18887]
Cst_c17430: ABC transporter-like protein [K18887]
Cst_c09050: ABC transporter-like protein [K18888]
Cst_c11860: ABC transporter-like protein [K18888]
Cst_c17440: ABC-type multidrug transport system, ATPase and permease components [K18888]
